A KEGG organism pathway
Organism: Lactobacillus ultunensis (Prokaryotes > Bacteria > Bacilli > Lactobacillus)
Genes are placed on KEGG's reference pathway by orthology. The organism may not use every step.

Genes:
* H4B44_07635: exonuclease [K02342; EC 2.7.7.7]
* H4B44_09140: ribonuclease H-like domain-containing protein [K02342; EC 2.7.7.7]
* H4B44_06385: DNA polymerase III subunit alpha [K02337; EC 2.7.7.7]
* H4B44_04610: PolC-type DNA polymerase III [K03763; EC 2.7.7.7]
* dnaX (H4B44_02255): DNA polymerase III subunit gamma/tau [K02343; EC 2.7.7.7]
* H4B44_02285: DNA polymerase III subunit delta [K02341; EC 2.7.7.7]
* holA (H4B44_06910): DNA polymerase III subunit delta [K02340; EC 2.7.7.7]
* dnaN (H4B44_00010): DNA polymerase III subunit beta [K02338; EC 2.7.7.7]
* dnaB (H4B44_00060): replicative DNA helicase [K02314; EC 5.6.2.3]
* H4B44_04895: DNA primase [K02316; EC 2.7.7.101]
* ssb (H4B44_00040): single-stranded DNA-binding protein [K03111]
* H4B44_08895: hypothetical protein [K03469; EC 3.1.26.4]
* H4B44_00725: viroplasmin family protein [K03469; EC 3.1.26.4]
* H4B44_06260: ribonuclease HII [K03470; EC 3.1.26.4]
* polA (H4B44_03390): DNA polymerase I [K02335; EC 2.7.7.7]
* ligA (H4B44_08535): NAD-dependent DNA ligase LigA [K01972; EC 6.5.1.2]

Name of this pathway: DNA replication - Lactobacillus ultunensis
KEGG pathway luu03030
Class: Genetic Information Processing > Replication and repair
